A KEGG organism pathway
Organism: Paraburkholderia phymatum (Prokaryotes > Bacteria > Betaproteobacteria > Paraburkholderia)
The steps and any description are KEGG's general ones. This genome's genes are matched to them by orthology.

## Reactions
- trans,trans-Farnesyl diphosphate => Presqualene diphosphate. 2 trans,trans-Farnesyl diphosphate <=> Diphosphate + Presqualene diphosphate (R00702, EC 2.5.1.21). Catalysed by farnesyl-diphosphate farnesyltransferase: Bphy_5450.
- Presqualene diphosphate => Squalene. Presqualene diphosphate + NADPH + H+ <=> Diphosphate + Squalene + NADP+ (R02872, EC 2.5.1.21). Catalysed by farnesyl-diphosphate farnesyltransferase: Bphy_5450.

The pathway described above: Steroid biosynthesis - Paraburkholderia phymatum
KEGG pathway bph00100
Class: Metabolism > Lipid metabolism
